Pathway: Inositol phosphate metabolism - Alloyangia pacifica
KEGG pathway ypac00562
Organism: Alloyangia pacifica (Prokaryotes > Bacteria > Alphaproteobacteria > Alloyangia)
Projected from a reference pathway through KEGG orthologs, so not all of it need apply to this organism.
Only part of this genome's gene assignments is listed here.
Class: Metabolism > Carbohydrate metabolism

Reactions:
* 1D-myo-Inositol 3-phosphate => myo-Inositol. 1D-myo-Inositol 3-phosphate + H2O <=> myo-Inositol + Orthophosphate (R01187, EC 3.1.3.25). Catalysed by myo-inositol-1(or 4)-monophosphatase: CEW88_13930, CEW88_15225.
* Inositol 1-phosphate => myo-Inositol. Inositol 1-phosphate + H2O <=> myo-Inositol + Orthophosphate (R01185, EC 3.1.3.25). Catalysed by myo-inositol-1(or 4)-monophosphatase: CEW88_13930, CEW88_15225.
* 3-Oxopropanoate => Acetyl-CoA. 3-Oxopropanoate + CoA + NAD+ <=> Acetyl-CoA + CO2 + NADH + H+ (R00705, EC 1.2.1.18, 1.2.1.27). Catalysed by malonate-semialdehyde dehydrogenase (acetylating) / methylmalonate-semialdehyde dehydrogenase: mmsA (CEW88_07825).
* 3-Oxopropanoate => Acetyl-CoA. 3-Oxopropanoate + CoA + NADP+ <=> Acetyl-CoA + CO2 + NADPH + H+ (R00706, EC 1.2.1.18). Catalysed by malonate-semialdehyde dehydrogenase (acetylating) / methylmalonate-semialdehyde dehydrogenase: mmsA.
* Glycerone phosphate => D-Glyceraldehyde 3-phosphate. D-Glyceraldehyde 3-phosphate <=> Glycerone phosphate (R01015, EC 5.3.1.1). Catalysed by triosephosphate isomerase (TIM): CEW88_09000.
* myo-Inositol 4-phosphate => myo-Inositol. myo-Inositol 4-phosphate + H2O <=> myo-Inositol + Orthophosphate (R01186, EC 3.1.3.25). Catalysed by myo-inositol-1(or 4)-monophosphatase: CEW88_13930, CEW88_15225.
